Organism: Pyrococcus furiosus DSM 3638, genome GCF_000007305.1 (Euryarchaeota); 8 of 12 orthologous groups of one pathway present.

- ribA, GTP cyclohydrolase II (COG0807; EC 3.5.4.25): PF_RS00320 (WP_014835483.1, 387 aa)
- RibD1, Diaminohydroxyphosphoribosylaminopyrimidine deaminase (COG0117; EC 3.5.4.26): PF_RS00310 (WP_011011174.1, 354 aa)
- RibD2, 5-amino-6-(5-phosphoribosylamino)uracil reductase (COG1985; EC 1.1.1.193): PF_RS00310 (WP_011011174.1, 354 aa)
- RibB, 3,4-dihydroxy-2-butanone 4-phosphate synthase (COG0108; EC 4.1.99.12): PF_RS00320 (WP_014835483.1, 387 aa)
- RibE, 6,7-dimethyl-8-ribityllumazine synthase (COG0054; EC 2.5.1.78): PF_RS00315 (WP_011011175.1, 157 aa)
- RibC, Riboflavin synthase (COG0307; EC 2.5.1.9): PF_RS00305 (WP_011011173.1, 183 aa)
- RifK, Archaeal riboflavin kinase (COG1339; EC 2.7.1.161): PF_RS04970 (WP_011012125.1, 212 aa)
- RibL, FAD synthase (COG0615; EC 2.7.7.2): PF_RS05600 (WP_011012256.1, 148 aa)
Not found in this genome: gch3 (COG2429), ArfB (COG1402), RibCA (COG1731), RibF1 (COG0196)

Pathway or system: Riboflavin/FAD biosynthesis.
